NAD(+) biosynthesis in Altererythrobacter lutimaris

Class: Cofactor biosynthesis. Proteins placed by automatic annotation (unreviewed entries).

Sub-pathway: iminoaspartate from L-aspartate (oxidase route)
Step 1 of 1: L-aspartate oxidase (EC 1.4.3.16). Genes: nadB (HUO12_09610, A0A850HAU9)
  L-aspartate + O2 = iminosuccinate + H2O2 [RHEA:25876]

Sub-pathway: quinolinate from L-kynurenine
Step 2 of 3: kynureninase (EC 3.7.1.3). Genes: kynU (HUO12_14210, A0A850HER8)
  3-hydroxy-L-kynurenine + H2O = 3-hydroxyanthranilate + L-alanine + H(+) [RHEA:25143]
  L-kynurenine + H2O = anthranilate + L-alanine + H(+) [RHEA:16813]

Sub-pathway: quinolinate from iminoaspartate
Step 1 of 1: quinolinate synthase (EC 2.5.1.72). Genes: nadA (HUO12_08085, A0A850H6R7)
  iminosuccinate + dihydroxyacetone phosphate = quinolinate + phosphate + 2 H2O + H(+) [RHEA:25888]

Sub-pathway: nicotinate D-ribonucleotide from quinolinate
Step 1 of 1: nicotinate-nucleotide diphosphorylase (carboxylating) (EC 2.4.2.19). Genes: nadC (HUO12_10530, A0A850H7T8)
  nicotinate beta-D-ribonucleotide + CO2 + diphosphate = quinolinate + 5-phospho-alpha-D-ribose 1-diphosphate + 2 H(+) [RHEA:12733]

Sub-pathway: deamido-NAD(+) from nicotinate D-ribonucleotide
Step 1 of 1: nicotinate-nucleotide adenylyltransferase (EC 2.7.7.18). Genes: nadD (HUO12_11060, A0A850HD00)
  nicotinate beta-D-ribonucleotide + ATP + H(+) = deamido-NAD(+) + diphosphate [RHEA:22860]

Sub-pathway: NAD(+) from deamido-NAD(+) (L-Gln route)
Step 1 of 1: NAD(+) synthase (glutamine-hydrolyzing) (EC 6.3.5.1). Genes: nadE (HUO12_04785, A0A850HGZ8)
  deamido-NAD(+) + L-glutamine + ATP + H2O = L-glutamate + AMP + diphosphate + NAD(+) + H(+) [RHEA:24384]
